# Protein homeostasis > proteolysis > serine-type peptidase activities > S8-class protease (subtilisin) families > protease (SBT5)

Organism: Oryza sativa ssp. indica
Source: MapMan bin assignment (PLAZA 5.0)

Genes assigned to this bin (8):
OsR498G0917704800.01, OsR498G0612919100.01, OsR498G0101931000.01, OsR498G0917692300.01, OsR498G0815786700.01, OsR498G0101839700.01, OsR498G0917703200.01, OsR498G0100667900.01

Identifier: 19.4.2.1.5
Parent bin: Protein homeostasis > proteolysis > serine-type peptidase activities > S8-class protease (subtilisin) families
